# Protein translocation > nucleus > nucleocytoplasmic transport > nuclear pore complex (NPC) > nuclear basket

Organism: Citrus clementina
Source: MapMan bin assignment (PLAZA 5.0)

Protein translocation > nucleus > nucleocytoplasmic transport > nuclear pore complex (NPC) > nuclear basket > nucleoporin (NUP50) (1):
- LOC18035911 (nuclear pore complex protein NUP50A)

Protein translocation > nucleus > nucleocytoplasmic transport > nuclear pore complex (NPC) > nuclear basket > nucleoporin (NUA) (1):
- LOC18031751 (nuclear-pore anchor)

Protein translocation > nucleus > nucleocytoplasmic transport > nuclear pore complex (NPC) > nuclear basket > nucleoporin (NUP1/NUP136) (1):
- LOC18051911 (nuclear pore complex protein NUP1)

Identifier: 23.5.1.1.5
Parent bin: Protein translocation > nucleus > nucleocytoplasmic transport > nuclear pore complex (NPC)
Child terms with annotated genes: Protein translocation > nucleus > nucleocytoplasmic transport > nuclear pore complex (NPC) > nuclear basket > nucleoporin (NUP50) (1); Protein translocation > nucleus > nucleocytoplasmic transport > nuclear pore complex (NPC) > nuclear basket > nucleoporin (NUA) (1); Protein translocation > nucleus > nucleocytoplasmic transport > nuclear pore complex (NPC) > nuclear basket > nucleoporin (NUP1/NUP136) (1)
